7,8-dihydroneopterin triphosphate biosynthesis in Telluria aromaticivorans

Class: Cofactor biosynthesis. Proteins placed by automatic annotation (unreviewed entries).

Sub-pathway: 7,8-dihydroneopterin triphosphate from GTP
Step 1 of 1: GTP cyclohydrolase I (EC 3.5.4.16). Genes: folE (HGB41_22165, A0A7Y2K346)
  GTP + H2O = 7,8-dihydroneopterin 3'-triphosphate + formate + H(+) [RHEA:17473]
